Pathway: Porphyrin metabolism - Thermococcus sp. 2319x1
KEGG pathway thv00860
Organism: Thermococcus sp. 2319x1 (Prokaryotes > Archaea > Methanobacteriota > Thermococcus)
Projected from a reference pathway through KEGG orthologs, so not all of it need apply to this organism.
Class: Metabolism > Metabolism of cofactors and vitamins

## Cobalamin biosynthesis, cobyrinate a,c-diamide => cobalamin (module M00122, partly present)
1) Cob(II)yrinate a,c diamide => Adenosyl cobyrinate a,c diamide. 2 ATP + 2 Cob(II)yrinate a,c diamide + [Reduced NADPH---hemoprotein reductase] <=> 2 Triphosphate + 2 Adenosyl cobyrinate a,c diamide + [Oxidized NADPH---hemoprotein reductase] (R12184, EC 2.5.1.17). Catalysed by cob(I)alamin adenosyltransferase: ADU37_CDS04870; cob(I)alamin adenosyltransferase: ADU37_CDS11360.
2) Adenosyl cobyrinate a,c diamide => Adenosyl cobyrinate hexaamide. Adenosyl cobyrinate a,c diamide + 4 L-Glutamine + 4 ATP + 4 H2O <=> Adenosyl cobyrinate hexaamide + 4 L-Glutamate + 4 Orthophosphate + 4 ADP (R05225, EC 6.3.5.10). Catalysed by adenosylcobyric acid synthase: ADU37_CDS15820.
3) Adenosyl cobyrinate hexaamide => Adenosyl cobinamide. ATP + Adenosyl cobyrinate hexaamide + (R)-1-Aminopropan-2-ol <=> ADP + Orthophosphate + Adenosyl cobinamide (R07302, EC 6.3.1.10). Catalysed by adenosylcobinamide-phosphate synthase: ADU37_CDS15680, ADU37_CDS17790.
4) Adenosyl cobinamide => Adenosyl cobinamide phosphate. Reaction R05221 or R06558. No gene is listed for this step.
  Alternative to steps 3-4: Adenosyl cobyrinate hexaamide => Adenosyl cobinamide phosphate. Adenosyl cobyrinate hexaamide + D-1-Aminopropan-2-ol O-phosphate + ATP <=> Adenosyl cobinamide phosphate + ADP + Orthophosphate (R06529, EC 6.3.1.10). Catalysed by adenosylcobinamide-phosphate synthase: ADU37_CDS15680, ADU37_CDS17790.
5) Adenosyl cobinamide phosphate => Adenosine-GDP-cobinamide. Adenosyl cobinamide phosphate + GTP <=> Adenosine-GDP-cobinamide + Diphosphate (R05222, EC 2.7.7.62). Catalysed by adenosylcobinamide-phosphate guanylyltransferase: ADU37_CDS15810.
6) New starting compound: Dimethylbenzimidazole => N1-(5-Phospho-alpha-D-ribosyl)-5,6-dimethylbenzimidazole. Reaction R04148. No gene is listed for this step.
7) N1-(5-Phospho-alpha-D-ribosyl)-5,6-dimethylbenzimidazole => alpha-Ribazole. Reaction R04594. No gene is listed for this step.
8) Adenosine-GDP-cobinamide + alpha-Ribazole => Cobamide coenzyme. Cobamide coenzyme + GMP <=> Adenosine-GDP-cobinamide + alpha-Ribazole (R05223, EC 2.7.8.26). Catalysed by adenosylcobinamide-GDP ribazoletransferase: ADU37_CDS15800.

## Further reactions
  L-Glutamate => L-Glutamyl-tRNA(Glu). tRNA(Glu) + L-Glutamate + ATP <=> L-Glutamyl-tRNA(Glu) + Diphosphate + AMP (R05578, EC 6.1.1.17). Catalysed by glutamyl-tRNA synthetase: ADU37_CDS04760.
  12,18-Didecarboxysiroheme <=> Fe-coproporphyrin III (R12001). Catalysed by Fe-coproporphyrin III synthase: ADU37_CDS01390.
  Cob(I)yrinate a,c diamide => Adenosyl cobyrinate a,c diamide. Cob(I)yrinate a,c diamide + ATP <=> Adenosyl cobyrinate a,c diamide + Triphosphate (R05220, EC 2.5.1.17). Catalysed by cob(I)alamin adenosyltransferase: ADU37_CDS04870; cob(I)alamin adenosyltransferase: ADU37_CDS11360.
  Adenosyl cobinamide => Adenosyl cobyrinate hexaamide. Adenosyl cobyrinate hexaamide + (R)-1-Aminopropan-2-ol <=> Adenosyl cobinamide + H2O (R05226, EC 3.5.1.90). Catalysed by adenosylcobinamide hydrolase: ADU37_CDS15850.
  Cob(I)alamin => Cobamide coenzyme. ATP + Cob(I)alamin <=> Triphosphate + Cobamide coenzyme (R01492, EC 2.5.1.17). Catalysed by cob(I)alamin adenosyltransferase: ADU37_CDS04870; cob(I)alamin adenosyltransferase: ADU37_CDS11360.
  Cobinamide => Adenosyl cobinamide. ATP + Cobinamide <=> Triphosphate + Adenosyl cobinamide (R07268, EC 2.5.1.17). Catalysed by cob(I)alamin adenosyltransferase: ADU37_CDS04870; cob(I)alamin adenosyltransferase: ADU37_CDS11360.
